Organism: Natrarchaeobaculum aegyptiacum. Proteins placed by automatic annotation (unreviewed entries).

Sub-pathway: L-homocysteine from S-adenosyl-L-homocysteine
Step 1 of 1: adenosylhomocysteinase (EC 3.13.2.1). Genes: ahcY (B1756_08975, A0A2Z2HUM7)
  S-adenosyl-L-homocysteine + H2O = L-homocysteine + adenosine [RHEA:21708]

Pathway: L-homocysteine biosynthesis (amino-acid biosynthesis) in Natrarchaeobaculum aegyptiacum.
